Organism: Sphingobacterium olei. Proteins placed by automatic annotation (unreviewed entries).

Sub-pathway: L-asparagine from L-aspartate (ammonia route)
Step 1 of 1: aspartate--ammonia ligase (EC 6.3.1.1). Genes: asnA (FAZ15_15800, A0A4U0NKN9)
  L-aspartate + NH4(+) + ATP = L-asparagine + AMP + diphosphate + H(+) [RHEA:11372]

Pathway: L-asparagine biosynthesis (amino-acid biosynthesis) in Sphingobacterium olei.
